Organism: Homo sapiens

Components:
- CDK16 (Cyclin-dependent kinase 16, UniProt Q00536)
- CDK17 (Cyclin-dependent kinase 17, UniProt Q00537)
- CDK18 (Cyclin-dependent kinase 18, UniProt Q07002)
- TTC29 (Tetratricopeptide repeat protein 29, UniProt Q8NA56)
- CDK15 (Cyclin-dependent kinase 15, UniProt Q96Q40)

hu.MAP: huMAP3_08037.1
Evidence: machine learning method evidence used in automatic assertion (ECO:0008004)

Complex: Predicted complex CDK15-CDK16-CDK17-CDK18 and others
Complex Portal accession: CPX-23515